Carbon fixation pathways in prokaryotes - Paenibacillus sonchi
KEGG pathway pson00720
Organism: Paenibacillus sonchi (Prokaryotes > Bacteria > Bacilli > Paenibacillus)
Genes are placed on KEGG's reference pathway by orthology. The organism may not use every step.
Class: Metabolism > Energy metabolism

Carbon fixation is an important pathway for autotrophs living in various environments. Plants and cyanobacteria fix CO2 as organic compounds using solar energy mainly by the reductive pentose phosphate cycle (also called Calvin cycle, Calvin-Benson cycle, or Calvin-Benson-Bassham cycle). There are, at least, five additional carbon fixation pathways known to exist in autotrophic bacteria and archaea, which differ in reducing compounds, energy source, and oxygen sensitivity of enzymes. (i) The reductive citric acid cycle (Arnon-Buchanan cycle) is found in microaerophiles and anaerobes, such as green sulfur bacteria. In one complete turn of this cycle, four molecules of CO2 are fixed by the enzymes that are sensitive to oxygen, resulting in the production of one molecule of oxaloacetate, which is itself an intermediate of the cycle. (ii) The reductive acetyl-CoA pathway (Wood-Ljungdahl pathway) is found in strictly anaerobic bacteria and archaea (Proteobacteria, Planctomycetes, Spirochaetes, and Euryarchaeota), some of which are methane-forming. A bifunctional enzyme, carbon monoxide dehydrogenase/acetyl-CoA synthase, catalyzes the reactions from CO2 to CO and from CO2 to a methyl group, and then to generate acetyl-CoA. (iii) The 3-hydroxypropionate bicycle is found in some green non-sulphur bacteria of the family Chloroflexaceae. In one complete turn of this bicycle, three molecules of bicarbonate are converted into one molecule of pyruvate. In addition, this bicycle provides the secondary benefit of useful intermediates for biosynthesis: acetyl-CoA, glyoxylate, and succinyl-CoA. (iv) The hydroxypropionate-hydroxybutyrate cycle is found in aerobic Crenarchaeota, Acidianus, Metallosphaera, and Sulfolobales. Some of the intermediates and the carboxylation reactions are the same as in the 3-hydroxypropionate bicycle. One complete turn of this cycle generates two molecules of acetyl-CoA, one of which is reutilized in the the cycle and the other is removed for cell material biosynthesis. (v) The dicarboxylate-hydroxybutyrate cycle was named after its intermediates: succinate (a kind of dicarboxylate) and hydroxybutyrate. This cycle has been found only in Ignicoccus hospitals, a strictly anaerobic hyperthermophilic archaea. Recent genome study suggests that this cycle may exist in Desulfurococcales (to which Ignicoccus belongs) and Thermoproteales (a taxon close to the origin of archaea). The first half of the cycle, from acetyl-CoA to succinate-CoA, corresponds to the reductive citric acid cycle and the latter half of the cycle, from succinate-CoA to two molecules of acetyl-CoA, corresponds to the hydroxypropionate-hydroxybutyrate cycle.

Phosphate acetyltransferase-acetate kinase pathway, acetyl-CoA => acetate (module M00579, complete in this genome):
(1) Acetyl-CoA <=> Acetyl phosphate. Acetyl-CoA + Orthophosphate <=> CoA + Acetyl phosphate (R00230, EC 2.3.1.8). Catalysed by putative phosphotransacetylase: JI735_27705.
(2) Acetyl phosphate <=> Acetate. ATP + Acetate <=> ADP + Acetyl phosphate (R00315, EC 2.7.2.1). Catalysed by acetate kinase: JI735_29915.

Reductive citrate cycle (Arnon-Buchanan cycle) (module M00173, partly present):
(1) Acetyl-CoA => Pyruvate. 2 Reduced ferredoxin + Acetyl-CoA + CO2 + 2 H+ <=> 2 Oxidized ferredoxin + Pyruvate + CoA (R01196, EC 1.2.7.1). Catalysed by pyruvate ferredoxin oxidoreductase alpha subunit: JI735_26600; pyruvate ferredoxin oxidoreductase gamma subunit: JI735_26605.
(2) Pyruvate => Phosphoenolpyruvate. Reaction R00199 or R00206. No gene is listed for this step.
(3) Phosphoenolpyruvate => Oxaloacetate. Orthophosphate + Oxaloacetate <=> H2O + Phosphoenolpyruvate + CO2 (R00345, EC 4.1.1.31). Catalysed by phosphoenolpyruvate carboxylase: ppc (JI735_04985).
(4) Oxaloacetate => (S)-Malate. (S)-Malate + NAD+ <=> Oxaloacetate + NADH + H+ (R00342, EC 1.1.1.37). Catalysed by malate dehydrogenase: mdh (JI735_20500).
(5) (S)-Malate <=> Fumarate. (S)-Malate <=> Fumarate + H2O (R01082, EC 4.2.1.2). Catalysed by fumarate hydratase, class I: JI735_20540.
(6) Fumarate <=> Succinate. Quinone + Succinate <=> Hydroquinone + Fumarate (R02164, EC 1.3.5.1). Catalysed by succinate dehydrogenase flavoprotein subunit: sdhA (JI735_03100); succinate dehydrogenase iron-sulfur subunit: sdhB (JI735_03095); succinate dehydrogenase cytochrome b subunit: JI735_03105.
(7) Succinate => Succinyl-CoA. ATP + Succinate + CoA <=> ADP + Orthophosphate + Succinyl-CoA (R00405, EC 6.2.1.5). Catalysed by succinyl-CoA synthetase alpha subunit: sucD (JI735_28185); succinyl-CoA synthetase beta subunit: sucC (JI735_28190).
(8) Succinyl-CoA => 2-Oxoglutarate. Reaction R01197. No gene is listed for this step.
(9) 2-Oxoglutarate => Isocitrate. Isocitrate + NADP+ <=> 2-Oxoglutarate + CO2 + NADPH + H+ (R00267, EC 1.1.1.42). Catalysed by isocitrate dehydrogenase: icd (JI735_20495).
(10) Isocitrate => cis-Aconitate. Isocitrate <=> cis-Aconitate + H2O (R01900, EC 4.2.1.3). Catalysed by aconitate hydratase A / 2-methylisocitrate dehydratase: acnA (JI735_12105).
(11) cis-Aconitate => Citrate. Citrate <=> cis-Aconitate + H2O (R01325, EC 4.2.1.3). Catalysed by aconitate hydratase A / 2-methylisocitrate dehydratase: acnA.
(12) Citrate => (3S)-Citryl-CoA. Reaction R01322. No gene is listed for this step.
(13) (3S)-Citryl-CoA => Oxaloacetate + Acetyl-CoA. Reaction R00354. No gene is listed for this step.

Further reactions:
- Acetyl-CoA => Malonyl-CoA. ATP + Acetyl-CoA + HCO3- <=> ADP + Orthophosphate + Malonyl-CoA (R00742, EC 6.4.1.2). Catalysed by acetyl-CoA carboxylase, biotin carboxylase subunit: accC (JI735_31160); acetyl-CoA carboxylase carboxyl transferase subunit beta: JI735_20445; acetyl-CoA carboxylase biotin carboxyl carrier protein: accB (JI735_31165).
- Acetoacetyl-CoA => Acetyl-CoA. 2 Acetyl-CoA <=> CoA + Acetoacetyl-CoA (R00238, EC 2.3.1.9). Catalysed by acetyl-CoA C-acetyltransferase: JI735_00220, JI735_10850, JI735_13665.
- CO2 => Formate. CO2 + Hydrogen <=> Formate (R12754, EC 1.17.98.5). Catalysed by formate dehydrogenase (hydrogenase) / hydrogen-dependent carbon dioxide reductase: fdhF (JI735_26730); iron hydrogenase HydA2: JI735_26720; FeS-containing electron transfer protein: JI735_26715, JI735_26725.
- Formate + Tetrahydrofolate => 10-Formyltetrahydrofolate. Tetrahydrofolate + Formate + ATP <=> ADP + Orthophosphate + 10-Formyltetrahydrofolate (R00943, EC 6.3.4.3). Catalysed by formate--tetrahydrofolate ligase: JI735_06640.
- 10-Formyltetrahydrofolate => 5,10-Methenyltetrahydrofolate. 5,10-Methenyltetrahydrofolate + H2O <=> 10-Formyltetrahydrofolate + H+ (R01655, EC 3.5.4.9). Catalysed by methylenetetrahydrofolate dehydrogenase (NADP+) / methenyltetrahydrofolate cyclohydrolase: folD (JI735_31135).
- 5,10-Methenyltetrahydrofolate => 5,10-Methylenetetrahydrofolate. 5,10-Methylenetetrahydrofolate + NADP+ <=> 5,10-Methenyltetrahydrofolate + NADPH (R01220, EC 1.5.1.5). Catalysed by methylenetetrahydrofolate dehydrogenase (NADP+) / methenyltetrahydrofolate cyclohydrolase: folD.
- Acetate => Acetyl-CoA. ATP + Acetate + CoA <=> AMP + Diphosphate + Acetyl-CoA (R00235, EC 6.2.1.1). Catalysed by acetyl-CoA synthetase: JI735_13125, acsA (JI735_27320).

Modules complete in this genome:
- Phosphate acetyltransferase-acetate kinase pathway, acetyl-CoA => acetate (M00579)
